MapMan bin: External stimuli response > pathogen > defense mechanisms > systemic acquired resistance (SAR) > regulatory protein (CBP60/SARD)
Species: Asparagus officinalis
Database: MapMan bin assignment (PLAZA 5.0)
Identifier: 26.9.3.1.4
Parent bin: External stimuli response > pathogen > defense mechanisms > systemic acquired resistance (SAR)

Genes assigned to this bin (6):
evm.TU.AsparagusV1_05.3172.V1.1, evm.TU.AsparagusV1_01.3173.V1.1, evm.TU.AsparagusV1_05.3477.V1.1, evm.TU.AsparagusV1_01.86.V1.1, evm.TU.AsparagusV1_05.2517.V1.1, evm.TU.AsparagusV1_05.142.V1.1
